Target: Saal1
Organism: Rattus norvegicus (translated from human by orthology)
Identifier: A0A0G2JUP9

Regulation collected from pathway and interaction resources:
Mark3 acts on Saal1 [HPRD, PhosphoPoint, SPIKE; PMID 16169070, 17145710]
A6J4J4 acts on Saal1 [SPIKE; PMID 17525332]
Binding partners, no direction known: A0A8I5ZP60 [HINT, HuRI; PMID 33961781]